A KEGG organism pathway
Organism: Bombus fervidus (golden northern bumble bee)
Genes are placed on KEGG's reference pathway by orthology. The organism may not use every step.
Only part of this genome's gene assignments is listed here.

## Reactions
  Carnosine => beta-Alanyl-N(pi)-methyl-L-histidine. S-Adenosyl-L-methionine + Carnosine <=> S-Adenosyl-L-homocysteine + beta-Alanyl-N(pi)-methyl-L-histidine (R02144, EC 2.1.1.22). Catalysed by carnosine N-methyltransferase: LOC139992741 (139992741).

This pathway is Histidine metabolism - Bombus fervidus (golden northern bumble bee).
KEGG pathway bfer00340
Class: Metabolism > Amino acid metabolism
